A KEGG organism pathway
Organism: Weissella jogaejeotgali (Prokaryotes > Bacteria > Bacilli > Weissella)
The steps and any description are KEGG's general ones. This genome's genes are matched to them by orthology.
Only part of this genome's gene assignments is listed here.

[Reactions]
- UDP-glucose <=> UDP-glucuronate. UDP-glucose + H2O + 2 NAD+ <=> UDP-glucuronate + 2 NADH + 2 H+ (R00286, EC 1.1.1.22). Catalysed by UDPglucose 6-dehydrogenase: FOL01_0909.
- D-Xylulose <=> D-Xylulose 5-phosphate. ATP + D-Xylulose <=> ADP + D-Xylulose 5-phosphate (R01639, EC 2.7.1.17). Catalysed by xylulokinase: FOL01_1628.
- D-Glucose 1-phosphate => UDP-glucose. UTP + D-Glucose 1-phosphate <=> Diphosphate + UDP-glucose (R00289, EC 2.7.7.9). Catalysed by UTP--glucose-1-phosphate uridylyltransferase: FOL01_0510.
- D-Xylose <=> D-Xylulose (R01432, EC 5.3.1.5). Catalysed by xylose isomerase: FOL01_1064, FOL01_1629.
- D-Ribulose 5-phosphate <=> D-Xylulose 5-phosphate (R01529, EC 5.1.3.1). Catalysed by ribulose-phosphate 3-epimerase: FOL01_1384.
- L-Arabinose <=> L-Ribulose (R01761, EC 5.3.1.4). Catalysed by L-arabinose isomerase: FOL01_1807.
- L-Ribulose 5-phosphate <=> D-Xylulose 5-phosphate (R05850, EC 5.1.3.4). Catalysed by L-ribulose-5-phosphate 4-epimerase: FOL01_1808.

This pathway is Pentose and glucuronate interconversions - Weissella jogaejeotgali.
KEGG pathway wjo00040
Class: Metabolism > Carbohydrate metabolism
